# Coenzyme metabolism > pyridoxal-phosphate homeostasis > regulatory protein *(PLPHP1/2)

Organism: Solanum tuberosum
Source: MapMan bin assignment (Mercator4 v7, UniTato)

Genes assigned to this bin (2):
- Soltu.DM.10G001390
- Soltu.DM.02G020480

Identifier: 7.7.4
Parent bin: Coenzyme metabolism > pyridoxal-phosphate homeostasis
